RNF139: predicted functional interactions
Reactome functional interaction network. Organism: Homo sapiens.

- RNF139 has a predicted functional interaction (classifier score) with AUP1 (0.90), ERLIN2 (0.89), RNF5 (0.89), TMUB1 (0.89), ZNRF4 (0.92).